Organism: Candidatus Jettenia caeni. Proteins placed by automatic annotation (unreviewed entries).

Sub-pathway: 5-aminolevulinate from L-glutamyl-tRNA(Glu)
Step 1 of 2: glutamyl-tRNA reductase (EC 1.2.1.70). Genes: hemA (KSU1_C1592, I3IN93)
  (S)-4-amino-5-oxopentanoate + tRNA(Glu) + NADP(+) = L-glutamyl-tRNA(Glu) + NADPH + H(+) [RHEA:12344]
Step 2 of 2: glutamate-1-semialdehyde 2,1-aminomutase (EC 5.4.3.8). Genes: hemL (KSU1_C0912, I3ILB3)
  (S)-4-amino-5-oxopentanoate = 5-aminolevulinate [RHEA:14265]

Sub-pathway: coproporphyrinogen-III from 5-aminolevulinate
Step 1 of 4: porphobilinogen synthase (EC 4.2.1.24). Genes: KSU1_D0231 (I3IP95)
  2 5-aminolevulinate = porphobilinogen + 2 H2O + H(+) [RHEA:24064]

Pathway: protoporphyrin-IX biosynthesis (porphyrin-containing compound metabolism) in Candidatus Jettenia caeni.
